ecModel_batch_improved (Yeast-Species-GEMs, ec_Lachancea_fermentati_GEM): Reactions with no subsystem (part 10 of 18)
Organism: Lachancea fermentati
3516 reactions and 670 genes.

reaction | equation | compartment | EC | gene rule | PMID
6PP-IP5 depyrophosphorylation to IP6 (reversible) (arm) | 2 H+ + myo-inositol hexakisphosphate + phosphate → pmet_r_0092_REV | cytoplasm | - | A0A1G4MDA1_LACFM or A0A1G4MCJ6_LACFM | -
6PP-IP5 depyrophosphorylation to IP6 (reversible) (No1) | 7.3099e-06 prot_A0A1G4MDA1 + pmet_r_0092_REV → 6-diphospho-1D-myo-inositol pentakisphosphate + H2O | cytoplasm | - | A0A1G4MDA1_LACFM | -
6PP-IP5 depyrophosphorylation to IP6 (arm) | 6-diphospho-1D-myo-inositol pentakisphosphate + H2O → pmet_r_0092 | cytoplasm | - | A0A1G4MDA1_LACFM or A0A1G4MCJ6_LACFM | -
6PP-IP5 depyrophosphorylation to IP6 (No1) | 7.3099e-06 prot_A0A1G4MDA1 + pmet_r_0092 → 2 H+ + myo-inositol hexakisphosphate + phosphate | cytoplasm | - | A0A1G4MDA1_LACFM | -
6PP-IP5 depyrophosphorylation to IP6 (No2) | 7.3099e-06 prot_A0A1G4MCJ6 + pmet_r_0092 → 2 H+ + myo-inositol hexakisphosphate + phosphate | cytoplasm | - | A0A1G4MCJ6_LACFM | -
6PP-IP5 depyrophosphorylation to IP6 (reversible) (No2) | 7.3099e-06 prot_A0A1G4MCJ6 + pmet_r_0092_REV → 6-diphospho-1D-myo-inositol pentakisphosphate + H2O | cytoplasm | - | A0A1G4MCJ6_LACFM | -
4PP-IP5 depyrophosphorylation to IP6 (reversible) (No2) | 7.3099e-06 prot_A0A1G4MCJ6 + pmet_r_0073_REV → 4-diphospho-1D-myo-inositol pentakisphosphate + H2O | cytoplasm | - | A0A1G4MCJ6_LACFM | -
draw_prot_A0A1G4MCJ7 | 63.305 prot_pool → prot_A0A1G4MCJ7 | cytoplasm | - | A0A1G4MCJ7_LACFM | -
draw_prot_A0A1G4MCK1 | 23.7297 prot_pool → prot_A0A1G4MCK1 | cytoplasm | - | A0A1G4MCK1_LACFM | -
draw_prot_A0A1G4MCK6 | 18.145 prot_pool → prot_A0A1G4MCK6 | cytoplasm | - | A0A1G4MCK6_LACFM | -
draw_prot_A0A1G4MCL1 | 69.9656 prot_pool → prot_A0A1G4MCL1 | cytoplasm | - | A0A1G4MCL1_LACFM | -
draw_prot_A0A1G4MCL2 | 82.1032 prot_pool → prot_A0A1G4MCL2 | cytoplasm | - | A0A1G4MCL2_LACFM | -
draw_prot_A0A1G4MCM7 | 42.0818 prot_pool → prot_A0A1G4MCM7 | cytoplasm | - | A0A1G4MCM7_LACFM | -
draw_prot_A0A1G4MCN9 | 49.6231 prot_pool → prot_A0A1G4MCN9 | cytoplasm | - | A0A1G4MCN9_LACFM | -
draw_prot_A0A1G4MCP0 | 67.9367 prot_pool → prot_A0A1G4MCP0 | cytoplasm | - | A0A1G4MCP0_LACFM | -
draw_prot_A0A1G4MCQ2 | 41.6147 prot_pool → prot_A0A1G4MCQ2 | cytoplasm | - | A0A1G4MCQ2_LACFM | -
draw_prot_A0A1G4MCR9 | 7.0654 prot_pool → prot_A0A1G4MCR9 | cytoplasm | - | A0A1G4MCR9_LACFM | -
draw_prot_A0A1G4MCS5 | 123.894 prot_pool → prot_A0A1G4MCS5 | cytoplasm | - | A0A1G4MCS5_LACFM | -
draw_prot_A0A1G4MCS9 | 26.7882 prot_pool → prot_A0A1G4MCS9 | cytoplasm | - | A0A1G4MCS9_LACFM | -
draw_prot_A0A1G4MCT4 | 44.7699 prot_pool → prot_A0A1G4MCT4 | cytoplasm | - | A0A1G4MCT4_LACFM | -
draw_prot_A0A1G4MCW2 | 95.5565 prot_pool → prot_A0A1G4MCW2 | cytoplasm | - | A0A1G4MCW2_LACFM | -
draw_prot_A0A1G4MCX0 | 34.7526 prot_pool → prot_A0A1G4MCX0 | cytoplasm | - | A0A1G4MCX0_LACFM | -
draw_prot_A0A1G4MCX1 | 31.8339 prot_pool → prot_A0A1G4MCX1 | cytoplasm | - | A0A1G4MCX1_LACFM | -
draw_prot_A0A1G4MCX7 | 26.2957 prot_pool → prot_A0A1G4MCX7 | cytoplasm | - | A0A1G4MCX7_LACFM | -
draw_prot_A0A1G4MCY7 | 49.6666 prot_pool → prot_A0A1G4MCY7 | cytoplasm | - | A0A1G4MCY7_LACFM | -
draw_prot_A0A1G4MD39 | 34.5452 prot_pool → prot_A0A1G4MD39 | cytoplasm | - | A0A1G4MD39_LACFM | -
draw_prot_A0A1G4MD45 | 229.151 prot_pool → prot_A0A1G4MD45 | cytoplasm | - | A0A1G4MD45_LACFM | -
draw_prot_A0A1G4MD64 | 41.0256 prot_pool → prot_A0A1G4MD64 | cytoplasm | - | A0A1G4MD64_LACFM | -
draw_prot_A0A1G4MD65 | 32.0343 prot_pool → prot_A0A1G4MD65 | cytoplasm | - | A0A1G4MD65_LACFM | -
draw_prot_A0A1G4MD79 | 8.4659 prot_pool → prot_A0A1G4MD79 | cytoplasm | - | A0A1G4MD79_LACFM | -
draw_prot_A0A1G4MDA1 | 125.933 prot_pool → prot_A0A1G4MDA1 | cytoplasm | - | A0A1G4MDA1_LACFM | -
5PP-IP5 pyrophosphorylation to 4,5-PP2-IP4 (No1) | 5-diphospho-1D-myo-inositol pentakisphosphate + 2 H+ + phosphate + 7.3099e-06 prot_A0A1G4MDA1 → 4,5-bis(diphospho)-1D-myo-inositol tetrakisphosphate + H2O | cytoplasm | - | A0A1G4MDA1_LACFM | -
5PP-IP5 pyrophosphorylation to 4,5-PP2-IP4 (reversible) (No1) | 4,5-bis(diphospho)-1D-myo-inositol tetrakisphosphate + H2O + 7.3099e-06 prot_A0A1G4MDA1 → 5-diphospho-1D-myo-inositol pentakisphosphate + 2 H+ + phosphate | cytoplasm | - | A0A1G4MDA1_LACFM | -
5-diphosphoinositol-1,2,3,4,6-pentakisphosphate diphosphohydrolase | 5-diphospho-1D-myo-inositol pentakisphosphate + H2O → 2 H+ + myo-inositol hexakisphosphate + phosphate | cytoplasm | 3.6.1.52, 3.6.1.60 | A0A1G4MCJ6_LACFM | -
5PP-IP5 pyrophosphorylation to 5,6-PP2-IP4 (No1) | 5-diphospho-1D-myo-inositol pentakisphosphate + 2 H+ + phosphate + 7.3099e-06 prot_A0A1G4MDA1 → 5,6-bis(diphospho)-1D-myo-inositol tetrakisphosphate + H2O | cytoplasm | - | A0A1G4MDA1_LACFM | -
diphosphoinositol-1,3,4,6-tetrakisphosphate diphosphohydrolase | 5,6-bis(diphospho)-1D-myo-inositol tetrakisphosphate + 3 H2O → 6 H+ + myo-inositol 1,3,4,5,6-pentakisphosphate + 3 phosphate | cytoplasm | 3.6.1.52, 3.6.1.60 | A0A1G4MCJ6_LACFM | -
1D-myo-inositol 1,3,4,5,6-pentakisphosphate diffusion | myo-inositol 1,3,4,5,6-pentakisphosphate [cytoplasm] → myo-inositol 1,3,4,5,6-pentakisphosphate [nucleus] | several | - | - | -
1D-myo-inositol 1,3,4,5,6-pentakisphosphate diffusion (reversible) | myo-inositol 1,3,4,5,6-pentakisphosphate [nucleus] → myo-inositol 1,3,4,5,6-pentakisphosphate [cytoplasm] | several | - | - | -
5PP-IP5 pyrophosphorylation to 5,6-PP2-IP4 (reversible) (No1) | 5,6-bis(diphospho)-1D-myo-inositol tetrakisphosphate + H2O + 7.3099e-06 prot_A0A1G4MDA1 → 5-diphospho-1D-myo-inositol pentakisphosphate + 2 H+ + phosphate | cytoplasm | - | A0A1G4MDA1_LACFM | -
draw_prot_A0A1G4MDB2 | 24.3726 prot_pool → prot_A0A1G4MDB2 | cytoplasm | - | A0A1G4MDB2_LACFM | -
draw_prot_A0A1G4MDB4 | 39.2745 prot_pool → prot_A0A1G4MDB4 | cytoplasm | - | A0A1G4MDB4_LACFM | -
draw_prot_A0A1G4MDD5 | 39.1452 prot_pool → prot_A0A1G4MDD5 | cytoplasm | - | A0A1G4MDD5_LACFM | -
draw_prot_A0A1G4MDE0 | 70.3712 prot_pool → prot_A0A1G4MDE0 | cytoplasm | - | A0A1G4MDE0_LACFM | -
draw_prot_A0A1G4MDF3 | 6.7278 prot_pool → prot_A0A1G4MDF3 | cytoplasm | - | A0A1G4MDF3_LACFM | -
draw_prot_A0A1G4MDH0 | 25.9571 prot_pool → prot_A0A1G4MDH0 | cytoplasm | - | A0A1G4MDH0_LACFM | -
draw_prot_A0A1G4MDL6 | 18.753 prot_pool → prot_A0A1G4MDL6 | cytoplasm | - | A0A1G4MDL6_LACFM | -
draw_prot_A0A1G4MDL7 | 40.5035 prot_pool → prot_A0A1G4MDL7 | cytoplasm | - | A0A1G4MDL7_LACFM | -
draw_prot_A0A1G4MDN4 | 46.1714 prot_pool → prot_A0A1G4MDN4 | cytoplasm | - | A0A1G4MDN4_LACFM | -
draw_prot_A0A1G4MDN7 | 183.176 prot_pool → prot_A0A1G4MDN7 | cytoplasm | - | A0A1G4MDN7_LACFM | -
Probable phospholipid-transporting ATPase DNF3 (EC 3.6.3.1) (Aminophospholipid translocase) (APT) (Phospholipid translocase) (PLT) (No1) | H2O [endoplasmic reticulum membrane] + ATP [endoplasmic reticulum membrane] + phospholipid [endoplasmic reticulum membrane] + 7.8468e-07 prot_A0A1G4MDN7 [cytoplasm] → H+ [endoplasmic reticulum membrane] + phosphate [endoplasmic reticulum membrane] + phospholipid [Golgi membrane] + ADP [endoplasmic reticulum membrane] | several | - | A0A1G4MDN7_LACFM | -
draw_prot_A0A1G4MDR1 | 46.8402 prot_pool → prot_A0A1G4MDR1 | cytoplasm | - | A0A1G4MDR1_LACFM | -
draw_prot_A0A1G4MDU8 | 24.3744 prot_pool → prot_A0A1G4MDU8 | cytoplasm | - | A0A1G4MDU8_LACFM | -
bicarbonate formation (No1) | CO2 + H2O + 1.382e-10 prot_A0A1G4MDU8 → bicarbonate + H+ | cytoplasm | - | A0A1G4MDU8_LACFM | -
draw_prot_A0A1G4MDX0 | 16.8261 prot_pool → prot_A0A1G4MDX0 | cytoplasm | - | A0A1G4MDX0_LACFM | -
draw_prot_A0A1G4MDX6 | 195.632 prot_pool → prot_A0A1G4MDX6 | cytoplasm | - | A0A1G4MDX6_LACFM | -
draw_prot_A0A1G4ME21 | 34.8675 prot_pool → prot_A0A1G4ME21 | cytoplasm | - | A0A1G4ME21_LACFM | -
draw_prot_A0A1G4ME34 | 50.0048 prot_pool → prot_A0A1G4ME34 | cytoplasm | - | A0A1G4ME34_LACFM | -
draw_prot_A0A1G4ME35 | 32.3079 prot_pool → prot_A0A1G4ME35 | cytoplasm | - | A0A1G4ME35_LACFM | -
draw_prot_A0A1G4ME52 | 50.216 prot_pool → prot_A0A1G4ME52 | cytoplasm | - | A0A1G4ME52_LACFM | -
draw_prot_A0A1G4ME65 | 41.7428 prot_pool → prot_A0A1G4ME65 | cytoplasm | - | A0A1G4ME65_LACFM | -
draw_prot_A0A1G4ME88 | 64.6553 prot_pool → prot_A0A1G4ME88 | cytoplasm | - | A0A1G4ME88_LACFM | -
draw_prot_A0A1G4ME92 | 70.4178 prot_pool → prot_A0A1G4ME92 | cytoplasm | - | A0A1G4ME92_LACFM | -
draw_prot_A0A1G4MEB2 | 100.585 prot_pool → prot_A0A1G4MEB2 | cytoplasm | - | A0A1G4MEB2_LACFM | -
draw_prot_A0A1G4MEC1 | 56.9893 prot_pool → prot_A0A1G4MEC1 | cytoplasm | - | A0A1G4MEC1_LACFM | -
draw_prot_A0A1G4MEE1 | 57.3964 prot_pool → prot_A0A1G4MEE1 | cytoplasm | - | A0A1G4MEE1_LACFM | -
draw_prot_A0A1G4MEF8 | 11.1419 prot_pool → prot_A0A1G4MEF8 | cytoplasm | - | A0A1G4MEF8_LACFM | -
draw_prot_A0A1G4MEJ2 | 35.6682 prot_pool → prot_A0A1G4MEJ2 | cytoplasm | - | A0A1G4MEJ2_LACFM | -
draw_prot_A0A1G4MEN5 | 55.4788 prot_pool → prot_A0A1G4MEN5 | cytoplasm | - | A0A1G4MEN5_LACFM | -
3-hexaprenyl-4,5-dihydroxybenzoate hydroxylase (No2) | pmet_r_0043 + 1.3643e-05 prot_A0A1G4MEN5 → 3-hexaprenyl-4,5-dihydroxybenzoic acid | cytoplasm | - | A0A1G4MEN5_LACFM | -
draw_prot_A0A1G4MEQ5 | 33.2093 prot_pool → prot_A0A1G4MEQ5 | cytoplasm | - | A0A1G4MEQ5_LACFM | -
draw_prot_A0A1G4MES3 | 25.8513 prot_pool → prot_A0A1G4MES3 | cytoplasm | - | A0A1G4MES3_LACFM | -
draw_prot_A0A1G4MEW3 | 62.7761 prot_pool → prot_A0A1G4MEW3 | cytoplasm | - | A0A1G4MEW3_LACFM | -
draw_prot_A0A1G4MEX7 | 112.675 prot_pool → prot_A0A1G4MEX7 | cytoplasm | - | A0A1G4MEX7_LACFM | -
draw_prot_A0A1G4MEY4 | 48.6479 prot_pool → prot_A0A1G4MEY4 | cytoplasm | - | A0A1G4MEY4_LACFM | -
draw_prot_A0A1G4MF63 | 40.7323 prot_pool → prot_A0A1G4MF63 | cytoplasm | - | A0A1G4MF63_LACFM | -
draw_prot_A0A1G4MF70 | 58.867 prot_pool → prot_A0A1G4MF70 | cytoplasm | - | A0A1G4MF70_LACFM | -
draw_prot_A0A1G4MF93 | 33.1286 prot_pool → prot_A0A1G4MF93 | cytoplasm | - | A0A1G4MF93_LACFM | -
draw_prot_A0A1G4MFC0 | 80.7077 prot_pool → prot_A0A1G4MFC0 | cytoplasm | - | A0A1G4MFC0_LACFM | -
draw_prot_A0A1G4MFC2 | 37.3985 prot_pool → prot_A0A1G4MFC2 | cytoplasm | - | A0A1G4MFC2_LACFM | -
draw_prot_A0A1G4MFD3 | 46.0939 prot_pool → prot_A0A1G4MFD3 | cytoplasm | - | A0A1G4MFD3_LACFM | -
draw_prot_A0A1G4MFD8 | 53.9932 prot_pool → prot_A0A1G4MFD8 | cytoplasm | - | A0A1G4MFD8_LACFM | -
draw_prot_A0A1G4MFG0 | 39.379 prot_pool → prot_A0A1G4MFG0 | cytoplasm | - | A0A1G4MFG0_LACFM | -
draw_prot_A0A1G4MFK3 | 33.3282 prot_pool → prot_A0A1G4MFK3 | cytoplasm | - | A0A1G4MFK3_LACFM | -
draw_prot_A0A1G4MFL1 | 22.2214 prot_pool → prot_A0A1G4MFL1 | cytoplasm | - | A0A1G4MFL1_LACFM | -
draw_prot_A0A1G4MFL3 | 59.4993 prot_pool → prot_A0A1G4MFL3 | cytoplasm | - | A0A1G4MFL3_LACFM | -
draw_prot_A0A1G4MFP7 | 37.0657 prot_pool → prot_A0A1G4MFP7 | cytoplasm | - | A0A1G4MFP7_LACFM | -
Probable ATP-dependent permease (No1) | cholesterol [endoplasmic reticulum] + 7.3099e-09 prot_A0A1G4MFP7 [cytoplasm] → cholesterol [endoplasmic reticulum membrane] | several | - | A0A1G4MFP7_LACFM | -
Probable ATP-dependent permease (reversible) (No1) | cholesterol [endoplasmic reticulum membrane] + 7.3099e-09 prot_A0A1G4MFP7 [cytoplasm] → cholesterol [endoplasmic reticulum] | several | - | A0A1G4MFP7_LACFM | -
draw_prot_A0A1G4MFQ0 | 29.0829 prot_pool → prot_A0A1G4MFQ0 | cytoplasm | - | A0A1G4MFQ0_LACFM | -
draw_prot_A0A1G4MFQ2 | 38.8673 prot_pool → prot_A0A1G4MFQ2 | cytoplasm | - | A0A1G4MFQ2_LACFM | -
draw_prot_A0A1G4MFQ9 | 25.3973 prot_pool → prot_A0A1G4MFQ9 | cytoplasm | - | A0A1G4MFQ9_LACFM | -
superoxide:superoxide oxidoreductase (No1) | 2 H+ [mitochondrion] + 2 superoxide [mitochondrion] + 2.7778e-09 prot_A0A1G4MFQ9 [cytoplasm] → hydrogen peroxide [mitochondrion] + oxygen [mitochondrion] | several | - | A0A1G4MFQ9_LACFM | -
superoxide:superoxide oxidoreductase (reversible) (No1) | hydrogen peroxide [mitochondrion] + oxygen [mitochondrion] + 2.7778e-09 prot_A0A1G4MFQ9 [cytoplasm] → 2 H+ [mitochondrion] + 2 superoxide [mitochondrion] | several | - | A0A1G4MFQ9_LACFM | -
draw_prot_A0A1G4MFR3 | 61.2669 prot_pool → prot_A0A1G4MFR3 | cytoplasm | - | A0A1G4MFR3_LACFM | -
draw_prot_A0A1G4MFR7 | 32.8735 prot_pool → prot_A0A1G4MFR7 | cytoplasm | - | A0A1G4MFR7_LACFM | -
draw_prot_A0A1G4MFT3 | 77.679 prot_pool → prot_A0A1G4MFT3 | cytoplasm | - | A0A1G4MFT3_LACFM | -
Triphosphate phosphohydrolase (No2) | 1.8057e-09 prot_A0A1G4MFT3 + pmet_r_4403 → diphosphate + phosphate | cytoplasm | - | A0A1G4MFT3_LACFM | -
draw_prot_A0A1G4MFV6 | 58.4353 prot_pool → prot_A0A1G4MFV6 | cytoplasm | - | A0A1G4MFV6_LACFM | -
draw_prot_A0A1G4MFW4 | 44.3284 prot_pool → prot_A0A1G4MFW4 | cytoplasm | - | A0A1G4MFW4_LACFM | -
draw_prot_A0A1G4MFZ8 | 23.2103 prot_pool → prot_A0A1G4MFZ8 | cytoplasm | - | A0A1G4MFZ8_LACFM | -
draw_prot_A0A1G4MG29 | 70.7179 prot_pool → prot_A0A1G4MG29 | cytoplasm | - | A0A1G4MG29_LACFM | -
draw_prot_A0A1G4MG32 | 63.7644 prot_pool → prot_A0A1G4MG32 | cytoplasm | - | A0A1G4MG32_LACFM | -
draw_prot_A0A1G4MG36 | 34.4165 prot_pool → prot_A0A1G4MG36 | cytoplasm | - | A0A1G4MG36_LACFM | -
draw_prot_A0A1G4MG38 | 48.0544 prot_pool → prot_A0A1G4MG38 | cytoplasm | - | A0A1G4MG38_LACFM | -
draw_prot_A0A1G4MG67 | 42.1249 prot_pool → prot_A0A1G4MG67 | cytoplasm | - | A0A1G4MG67_LACFM | -
draw_prot_A0A1G4MG72 | 33.9395 prot_pool → prot_A0A1G4MG72 | cytoplasm | - | A0A1G4MG72_LACFM | -
draw_prot_A0A1G4MG74 | 55.9961 prot_pool → prot_A0A1G4MG74 | cytoplasm | - | A0A1G4MG74_LACFM | -
draw_prot_A0A1G4MG93 | 48.9869 prot_pool → prot_A0A1G4MG93 | cytoplasm | - | A0A1G4MG93_LACFM | -
draw_prot_A0A1G4MGA8 | 32.3455 prot_pool → prot_A0A1G4MGA8 | cytoplasm | - | A0A1G4MGA8_LACFM | -
draw_prot_A0A1G4MGC0 | 40.2782 prot_pool → prot_A0A1G4MGC0 | cytoplasm | - | A0A1G4MGC0_LACFM | -
draw_prot_A0A1G4MGC9 | 59.3568 prot_pool → prot_A0A1G4MGC9 | cytoplasm | - | A0A1G4MGC9_LACFM | -
draw_prot_A0A1G4MGE2 | 17.0795 prot_pool → prot_A0A1G4MGE2 | cytoplasm | - | A0A1G4MGE2_LACFM | -
draw_prot_A0A1G4MGH2 | 54.9979 prot_pool → prot_A0A1G4MGH2 | cytoplasm | - | A0A1G4MGH2_LACFM | -
draw_prot_A0A1G4MGI9 | 35.2366 prot_pool → prot_A0A1G4MGI9 | cytoplasm | - | A0A1G4MGI9_LACFM | -
draw_prot_A0A1G4MGK0 | 14.6657 prot_pool → prot_A0A1G4MGK0 | cytoplasm | - | A0A1G4MGK0_LACFM | -
draw_prot_A0A1G4MGK5 | 53.5577 prot_pool → prot_A0A1G4MGK5 | cytoplasm | - | A0A1G4MGK5_LACFM | -
draw_prot_A0A1G4MGK8 | 42.0263 prot_pool → prot_A0A1G4MGK8 | cytoplasm | - | A0A1G4MGK8_LACFM | -
draw_prot_A0A1G4MGK9 | 30.2589 prot_pool → prot_A0A1G4MGK9 | cytoplasm | - | A0A1G4MGK9_LACFM | -
draw_prot_A0A1G4MGL1 | 37.4234 prot_pool → prot_A0A1G4MGL1 | cytoplasm | - | A0A1G4MGL1_LACFM | -
draw_prot_A0A1G4MGL5 | 88.0604 prot_pool → prot_A0A1G4MGL5 | cytoplasm | - | A0A1G4MGL5_LACFM | -
draw_prot_A0A1G4MGQ9 | 137.653 prot_pool → prot_A0A1G4MGQ9 | cytoplasm | - | A0A1G4MGQ9_LACFM | -
draw_prot_A0A1G4MGR0 | 49.4131 prot_pool → prot_A0A1G4MGR0 | cytoplasm | - | A0A1G4MGR0_LACFM | -
draw_prot_A0A1G4MGT1 | 55.3316 prot_pool → prot_A0A1G4MGT1 | cytoplasm | - | A0A1G4MGT1_LACFM | -
ATP:D-glucose 6-phosphotransferase (No1) | ATP + D-glucose + 4.9781e-06 prot_A0A1G4MGT1 → ADP + D-glucose 6-phosphate | cytoplasm | - | A0A1G4MGT1_LACFM | -
myo-inositol-1-phosphate synthase | D-glucose 6-phosphate → 1D-myo-inositol 1-phosphate | cytoplasm | 5.5.1.4 | A0A1G4M7C7_LACFM | -
1D-myo-inositol 1-phosphate transport (reversible) | 1D-myo-inositol 1-phosphate [cytoplasm] → 1D-myo-inositol 1-phosphate [endoplasmic reticulum] | several | - | - | -
1D-myo-inositol 1-phosphate transport | 1D-myo-inositol 1-phosphate [endoplasmic reticulum] → 1D-myo-inositol 1-phosphate [cytoplasm] | several | - | - | -
D-glucose 6-phosphate transport (reversible) | D-glucose 6-phosphate [cytoplasm] → D-glucose 6-phosphate [extracellular] | several | - | - | -
D-glucose 6-phosphate transport | D-glucose 6-phosphate [extracellular] → D-glucose 6-phosphate [cytoplasm] | several | - | - | -
draw_prot_A0A1G4MGT4 | 85.3358 prot_pool → prot_A0A1G4MGT4 | cytoplasm | - | A0A1G4MGT4_LACFM | -
draw_prot_A0A1G4MGX9 | 36.4911 prot_pool → prot_A0A1G4MGX9 | cytoplasm | - | A0A1G4MGX9_LACFM | -
draw_prot_A0A1G4MGY1 | 52.8251 prot_pool → prot_A0A1G4MGY1 | cytoplasm | - | A0A1G4MGY1_LACFM | -
draw_prot_A0A1G4MH00 | 36.4063 prot_pool → prot_A0A1G4MH00 | cytoplasm | - | A0A1G4MH00_LACFM | -
draw_prot_A0A1G4MH07 | 29.9322 prot_pool → prot_A0A1G4MH07 | cytoplasm | - | A0A1G4MH07_LACFM | -
draw_prot_A0A1G4MH47 | 38.9068 prot_pool → prot_A0A1G4MH47 | cytoplasm | - | A0A1G4MH47_LACFM | -
draw_prot_A0A1G4MH49 | 79.7438 prot_pool → prot_A0A1G4MH49 | cytoplasm | - | A0A1G4MH49_LACFM | -
draw_prot_A0A1G4MH67 | 51.3495 prot_pool → prot_A0A1G4MH67 | cytoplasm | - | A0A1G4MH67_LACFM | -
draw_prot_A0A1G4MHC4 | 40.256 prot_pool → prot_A0A1G4MHC4 | cytoplasm | - | A0A1G4MHC4_LACFM | -
draw_prot_A0A1G4MHF5 | 49.6237 prot_pool → prot_A0A1G4MHF5 | cytoplasm | - | A0A1G4MHF5_LACFM | -
draw_prot_A0A1G4MHI6 | 33.698 prot_pool → prot_A0A1G4MHI6 | cytoplasm | - | A0A1G4MHI6_LACFM | -
draw_prot_A0A1G4MHI8 | 49.8404 prot_pool → prot_A0A1G4MHI8 | cytoplasm | - | A0A1G4MHI8_LACFM | -
draw_prot_A0A1G4MHJ2 | 42.4308 prot_pool → prot_A0A1G4MHJ2 | cytoplasm | - | A0A1G4MHJ2_LACFM | -
draw_prot_A0A1G4MHJ5 | 25.3103 prot_pool → prot_A0A1G4MHJ5 | cytoplasm | - | A0A1G4MHJ5_LACFM | -
draw_prot_A0A1G4MHK1 | 35.0091 prot_pool → prot_A0A1G4MHK1 | cytoplasm | - | A0A1G4MHK1_LACFM | -
draw_prot_A0A1G4MHN7 | 48.8147 prot_pool → prot_A0A1G4MHN7 | cytoplasm | - | A0A1G4MHN7_LACFM | -
draw_prot_A0A1G4MHP0 | 45.7989 prot_pool → prot_A0A1G4MHP0 | cytoplasm | - | A0A1G4MHP0_LACFM | -
ceramide-1 hydroxylase (24C) (No1) | ceramide-1 (C24) [endoplasmic reticulum] + H+ [endoplasmic reticulum] + NADPH [endoplasmic reticulum] + oxygen [endoplasmic reticulum] + 3.0864e-07 prot_A0A1G4MHP0 [cytoplasm] → ceramide-2' (C24) [endoplasmic reticulum] + H2O [endoplasmic reticulum] + NADP(+) [endoplasmic reticulum] | several | - | A0A1G4MHP0_LACFM | -
ceramide-2' (sphinganine:n-C24:0OH) transport | ceramide-2' (C24) [endoplasmic reticulum] → ceramide-2' (C24) [Golgi] | several | - | - | -
IPC synthase (PI (1-16:0, 2-16:1) ceramide-2' (C24)) | ceramide-2' (C24) [Golgi] + 1-phosphatidyl-1D-myo-inositol (1-16:0, 2-16:1) [Golgi membrane] → inositol-P-ceramide B' (C24) [Golgi] + diglyceride (1-16:0, 2-16:1) [Golgi membrane] | several | 2.-.-.- | A0A1G4MED9_LACFM and A0A1G4MKR3_LACFM | -
inositol-P-ceramide B' (C24) [Golgi] SLIME rxn | inositol-P-ceramide B' (C24) [Golgi] → 0.910264 inositol-P-ceramide backbone [Golgi] + 0.284483 C18:0 chain [cytoplasm] + 0.368644 C24:0 chain [cytoplasm] | several | - | - | -
inositol-P-ceramide transport | inositol-P-ceramide backbone [Golgi] → inositol-P-ceramide backbone [cytoplasm] | several | - | - | -
IPC transport | inositol-P-ceramide B' (C24) [Golgi] → inositol-P-ceramide B' (C24) [endoplasmic reticulum] | several | - | - | -
IPC transport (reversible) | inositol-P-ceramide B' (C24) [endoplasmic reticulum] → inositol-P-ceramide B' (C24) [Golgi] | several | - | - | -
IPC synthase (PI (1-16:1, 2-16:1) ceramide-2' (C24)) | ceramide-2' (C24) [Golgi] + 1-phosphatidyl-1D-myo-inositol (1-16:1, 2-16:1) [Golgi membrane] → inositol-P-ceramide B' (C24) [Golgi] + diglyceride (1-16:1, 2-16:1) [Golgi membrane] | several | 2.-.-.- | A0A1G4MED9_LACFM and A0A1G4MKR3_LACFM | -
IPC synthase (PI (1-18:0, 2-16:1) ceramide-2' (C24)) | ceramide-2' (C24) [Golgi] + 1-phosphatidyl-1D-myo-inositol (1-18:0, 2-16:1) [Golgi membrane] → inositol-P-ceramide B' (C24) [Golgi] + diglyceride (1-18:0, 2-16:1) [Golgi membrane] | several | 2.-.-.- | A0A1G4MED9_LACFM and A0A1G4MKR3_LACFM | -
IPC synthase (PI (1-18:1, 2-16:1) ceramide-2' (C24)) | ceramide-2' (C24) [Golgi] + 1-phosphatidyl-1D-myo-inositol (1-18:1, 2-16:1) [Golgi membrane] → inositol-P-ceramide B' (C24) [Golgi] + diglyceride (1-18:1, 2-16:1) [Golgi membrane] | several | 2.-.-.- | A0A1G4MED9_LACFM and A0A1G4MKR3_LACFM | -
IPC synthase (PI (1-16:0, 2-18:1) ceramide-2' (C24)) | ceramide-2' (C24) [Golgi] + 1-phosphatidyl-1D-myo-inositol (1-16:0, 2-18:1) [Golgi membrane] → inositol-P-ceramide B' (C24) [Golgi] + diglyceride (1-16:0, 2-18:1) [Golgi membrane] | several | 2.-.-.- | A0A1G4MED9_LACFM and A0A1G4MKR3_LACFM | -
IPC synthase (PI (1-16:1, 2-18:1) ceramide-2' (C24)) | ceramide-2' (C24) [Golgi] + 1-phosphatidyl-1D-myo-inositol (1-16:1, 2-18:1) [Golgi membrane] → inositol-P-ceramide B' (C24) [Golgi] + diglyceride (1-16:1, 2-18:1) [Golgi membrane] | several | 2.-.-.- | A0A1G4MED9_LACFM and A0A1G4MKR3_LACFM | -
IPC synthase (PI (1-18:0, 2-18:1) ceramide-2' (C24)) | ceramide-2' (C24) [Golgi] + 1-phosphatidyl-1D-myo-inositol (1-18:0, 2-18:1) [Golgi membrane] → inositol-P-ceramide B' (C24) [Golgi] + diglyceride (1-18:0, 2-18:1) [Golgi membrane] | several | 2.-.-.- | A0A1G4MED9_LACFM and A0A1G4MKR3_LACFM | -
IPC synthase (PI (1-18:1, 2-18:1) ceramide-2' (C24)) | ceramide-2' (C24) [Golgi] + 1-phosphatidyl-1D-myo-inositol (1-18:1, 2-18:1) [Golgi membrane] → inositol-P-ceramide B' (C24) [Golgi] + diglyceride (1-18:1, 2-18:1) [Golgi membrane] | several | 2.-.-.- | A0A1G4MED9_LACFM and A0A1G4MKR3_LACFM | -
ceramide-2' (C24) [Golgi] SLIME rxn | ceramide-2' (C24) [Golgi] → 0.668141 ceramide backbone [Golgi] + 0.284483 C18:0 chain [cytoplasm] + 0.368644 C24:0 chain [cytoplasm] | several | - | - | -
ceramide transport | ceramide backbone [Golgi] → ceramide backbone [cytoplasm] | several | - | - | -
ceramide-2' (sphinganine:n-C24:0OH) transport (reversible) | ceramide-2' (C24) [Golgi] → ceramide-2' (C24) [endoplasmic reticulum] | several | - | - | -
ceramide-1 hydroxylase (26C) (No1) | ceramide-1 (C26) [endoplasmic reticulum] + H+ [endoplasmic reticulum] + NADPH [endoplasmic reticulum] + oxygen [endoplasmic reticulum] + 3.0864e-07 prot_A0A1G4MHP0 [cytoplasm] → ceramide-2' (C26) [endoplasmic reticulum] + H2O [endoplasmic reticulum] + NADP(+) [endoplasmic reticulum] | several | - | A0A1G4MHP0_LACFM | -
ceramide-2' (sphinganine:n-C26:0OH) transport | ceramide-2' (C26) [endoplasmic reticulum] → ceramide-2' (C26) [Golgi] | several | - | - | -
IPC synthase (PI (1-16:0, 2-16:1) ceramide-2' (C26)) | ceramide-2' (C26) [Golgi] + 1-phosphatidyl-1D-myo-inositol (1-16:0, 2-16:1) [Golgi membrane] → inositol-P-ceramide B' (C26) [Golgi] + diglyceride (1-16:0, 2-16:1) [Golgi membrane] | several | 2.-.-.- | A0A1G4MED9_LACFM and A0A1G4MKR3_LACFM | -
inositol-P-ceramide B' (C26) [Golgi] SLIME rxn | inositol-P-ceramide B' (C26) [Golgi] → 0.938317 inositol-P-ceramide backbone [Golgi] + 0.284483 C18:0 chain [cytoplasm] + 0.396698 C26:0 chain [cytoplasm] | several | - | - | -
IPC transport | inositol-P-ceramide B' (C26) [Golgi] → inositol-P-ceramide B' (C26) [endoplasmic reticulum] | several | - | - | -
IPC transport (reversible) | inositol-P-ceramide B' (C26) [endoplasmic reticulum] → inositol-P-ceramide B' (C26) [Golgi] | several | - | - | -
IPC synthase (PI (1-16:1, 2-16:1) ceramide-2' (C26)) | ceramide-2' (C26) [Golgi] + 1-phosphatidyl-1D-myo-inositol (1-16:1, 2-16:1) [Golgi membrane] → inositol-P-ceramide B' (C26) [Golgi] + diglyceride (1-16:1, 2-16:1) [Golgi membrane] | several | 2.-.-.- | A0A1G4MED9_LACFM and A0A1G4MKR3_LACFM | -
IPC synthase (PI (1-18:0, 2-16:1) ceramide-2' (C26)) | ceramide-2' (C26) [Golgi] + 1-phosphatidyl-1D-myo-inositol (1-18:0, 2-16:1) [Golgi membrane] → inositol-P-ceramide B' (C26) [Golgi] + diglyceride (1-18:0, 2-16:1) [Golgi membrane] | several | 2.-.-.- | A0A1G4MED9_LACFM and A0A1G4MKR3_LACFM | -
IPC synthase (PI (1-18:1, 2-16:1) ceramide-2' (C26)) | ceramide-2' (C26) [Golgi] + 1-phosphatidyl-1D-myo-inositol (1-18:1, 2-16:1) [Golgi membrane] → inositol-P-ceramide B' (C26) [Golgi] + diglyceride (1-18:1, 2-16:1) [Golgi membrane] | several | 2.-.-.- | A0A1G4MED9_LACFM and A0A1G4MKR3_LACFM | -
IPC synthase (PI (1-16:0, 2-18:1) ceramide-2' (C26)) | ceramide-2' (C26) [Golgi] + 1-phosphatidyl-1D-myo-inositol (1-16:0, 2-18:1) [Golgi membrane] → inositol-P-ceramide B' (C26) [Golgi] + diglyceride (1-16:0, 2-18:1) [Golgi membrane] | several | 2.-.-.- | A0A1G4MED9_LACFM and A0A1G4MKR3_LACFM | -
IPC synthase (PI (1-16:1, 2-18:1) ceramide-2' (C26)) | ceramide-2' (C26) [Golgi] + 1-phosphatidyl-1D-myo-inositol (1-16:1, 2-18:1) [Golgi membrane] → inositol-P-ceramide B' (C26) [Golgi] + diglyceride (1-16:1, 2-18:1) [Golgi membrane] | several | 2.-.-.- | A0A1G4MED9_LACFM and A0A1G4MKR3_LACFM | -
IPC synthase (PI (1-18:0, 2-18:1) ceramide-2' (C26)) | ceramide-2' (C26) [Golgi] + 1-phosphatidyl-1D-myo-inositol (1-18:0, 2-18:1) [Golgi membrane] → inositol-P-ceramide B' (C26) [Golgi] + diglyceride (1-18:0, 2-18:1) [Golgi membrane] | several | 2.-.-.- | A0A1G4MED9_LACFM and A0A1G4MKR3_LACFM | -
IPC synthase (PI (1-18:1, 2-18:1) ceramide-2' (C26)) | ceramide-2' (C26) [Golgi] + 1-phosphatidyl-1D-myo-inositol (1-18:1, 2-18:1) [Golgi membrane] → inositol-P-ceramide B' (C26) [Golgi] + diglyceride (1-18:1, 2-18:1) [Golgi membrane] | several | 2.-.-.- | A0A1G4MED9_LACFM and A0A1G4MKR3_LACFM | -
ceramide-2' (C26) [Golgi] SLIME rxn | ceramide-2' (C26) [Golgi] → 0.696195 ceramide backbone [Golgi] + 0.284483 C18:0 chain [cytoplasm] + 0.396698 C26:0 chain [cytoplasm] | several | - | - | -
ceramide-2' (sphinganine:n-C26:0OH) transport (reversible) | ceramide-2' (C26) [Golgi] → ceramide-2' (C26) [endoplasmic reticulum] | several | - | - | -
ceramide-3 synthase (24C) (No1) | ceramide-2 (C24) [endoplasmic reticulum] + H+ [endoplasmic reticulum] + NADPH [endoplasmic reticulum] + oxygen [endoplasmic reticulum] + 3.0864e-07 prot_A0A1G4MHP0 [cytoplasm] → ceramide-3 (C24) [endoplasmic reticulum] + H2O [endoplasmic reticulum] + NADP(+) [endoplasmic reticulum] | several | - | A0A1G4MHP0_LACFM | -
ceramide-3 (Phytosphingosine:n-C24:0OH) transport | ceramide-3 (C24) [endoplasmic reticulum] → ceramide-3 (C24) [Golgi] | several | - | - | -
IPC synthase (PI (1-16:0, 2-16:1) ceramide-3 (C24)) | ceramide-3 (C24) [Golgi] + 1-phosphatidyl-1D-myo-inositol (1-16:0, 2-16:1) [Golgi membrane] → inositol-P-ceramide C (C24) [Golgi] + diglyceride (1-16:0, 2-16:1) [Golgi membrane] | several | 2.-.-.- | A0A1G4MED9_LACFM and A0A1G4MKR3_LACFM | -
inositol-P-ceramide C (C24) [Golgi] SLIME rxn | inositol-P-ceramide C (C24) [Golgi] → 0.926263 inositol-P-ceramide backbone [Golgi] + 0.284483 C18:0 chain [cytoplasm] + 0.368644 C24:0 chain [cytoplasm] | several | - | - | -
IPC transport | inositol-P-ceramide C (C24) [Golgi] → inositol-P-ceramide C (C24) [endoplasmic reticulum] | several | - | - | -
IPC transport (reversible) | inositol-P-ceramide C (C24) [endoplasmic reticulum] → inositol-P-ceramide C (C24) [Golgi] | several | - | - | -
IPC synthase (PI (1-16:1, 2-16:1) ceramide-3 (C24)) | ceramide-3 (C24) [Golgi] + 1-phosphatidyl-1D-myo-inositol (1-16:1, 2-16:1) [Golgi membrane] → inositol-P-ceramide C (C24) [Golgi] + diglyceride (1-16:1, 2-16:1) [Golgi membrane] | several | 2.-.-.- | A0A1G4MED9_LACFM and A0A1G4MKR3_LACFM | -
IPC synthase (PI (1-18:0, 2-16:1) ceramide-3 (C24)) | ceramide-3 (C24) [Golgi] + 1-phosphatidyl-1D-myo-inositol (1-18:0, 2-16:1) [Golgi membrane] → inositol-P-ceramide C (C24) [Golgi] + diglyceride (1-18:0, 2-16:1) [Golgi membrane] | several | 2.-.-.- | A0A1G4MED9_LACFM and A0A1G4MKR3_LACFM | -
IPC synthase (PI (1-18:1, 2-16:1) ceramide-3 (C24)) | ceramide-3 (C24) [Golgi] + 1-phosphatidyl-1D-myo-inositol (1-18:1, 2-16:1) [Golgi membrane] → inositol-P-ceramide C (C24) [Golgi] + diglyceride (1-18:1, 2-16:1) [Golgi membrane] | several | 2.-.-.- | A0A1G4MED9_LACFM and A0A1G4MKR3_LACFM | -
IPC synthase (PI (1-16:0, 2-18:1) ceramide-3 (C24)) | ceramide-3 (C24) [Golgi] + 1-phosphatidyl-1D-myo-inositol (1-16:0, 2-18:1) [Golgi membrane] → inositol-P-ceramide C (C24) [Golgi] + diglyceride (1-16:0, 2-18:1) [Golgi membrane] | several | 2.-.-.- | A0A1G4MED9_LACFM and A0A1G4MKR3_LACFM | -
IPC synthase (PI (1-16:1, 2-18:1) ceramide-3 (C24)) | ceramide-3 (C24) [Golgi] + 1-phosphatidyl-1D-myo-inositol (1-16:1, 2-18:1) [Golgi membrane] → inositol-P-ceramide C (C24) [Golgi] + diglyceride (1-16:1, 2-18:1) [Golgi membrane] | several | 2.-.-.- | A0A1G4MED9_LACFM and A0A1G4MKR3_LACFM | -
IPC synthase (PI (1-18:0, 2-18:1) ceramide-3 (C24)) | ceramide-3 (C24) [Golgi] + 1-phosphatidyl-1D-myo-inositol (1-18:0, 2-18:1) [Golgi membrane] → inositol-P-ceramide C (C24) [Golgi] + diglyceride (1-18:0, 2-18:1) [Golgi membrane] | several | 2.-.-.- | A0A1G4MED9_LACFM and A0A1G4MKR3_LACFM | -
IPC synthase (PI (1-18:1, 2-18:1) ceramide-3 (C24)) | ceramide-3 (C24) [Golgi] + 1-phosphatidyl-1D-myo-inositol (1-18:1, 2-18:1) [Golgi membrane] → inositol-P-ceramide C (C24) [Golgi] + diglyceride (1-18:1, 2-18:1) [Golgi membrane] | several | 2.-.-.- | A0A1G4MED9_LACFM and A0A1G4MKR3_LACFM | -
ceramide-3 (C24) [Golgi] SLIME rxn | ceramide-3 (C24) [Golgi] → 0.684141 ceramide backbone [Golgi] + 0.284483 C18:0 chain [cytoplasm] + 0.368644 C24:0 chain [cytoplasm] | several | - | - | -
ceramide-3 (Phytosphingosine:n-C24:0OH) transport (reversible) | ceramide-3 (C24) [Golgi] → ceramide-3 (C24) [endoplasmic reticulum] | several | - | - | -
ceramide-4 synthase (24C) (No1) | ceramide-3 (C24) [endoplasmic reticulum] + H+ [endoplasmic reticulum] + NADPH [endoplasmic reticulum] + oxygen [endoplasmic reticulum] + 3.0864e-07 prot_A0A1G4MHP0 [cytoplasm] → ceramide-4 (C24) [endoplasmic reticulum] + H2O [endoplasmic reticulum] + NADP(+) [endoplasmic reticulum] | several | - | A0A1G4MHP0_LACFM | -
ceramide transport (reversible) | ceramide-4 (C24) [endoplasmic reticulum] → ceramide-4 (C24) [Golgi] | several | - | - | -
IPC synthase (PI (1-16:0, 2-16:1) ceramide-4 (C24)) | ceramide-4 (C24) [Golgi] + 1-phosphatidyl-1D-myo-inositol (1-16:0, 2-16:1) [Golgi membrane] → inositol-P-ceramide D (C24) [Golgi] + diglyceride (1-16:0, 2-16:1) [Golgi membrane] | several | 2.-.-.- | A0A1G4MED9_LACFM and A0A1G4MKR3_LACFM | -
inositol-P-ceramide D (C24) [Golgi] SLIME rxn | inositol-P-ceramide D (C24) [Golgi] → 0.942262 inositol-P-ceramide backbone [Golgi] + 0.284483 C18:0 chain [cytoplasm] + 0.368644 C24:0 chain [cytoplasm] | several | - | - | -
IPC transport | inositol-P-ceramide D (C24) [Golgi] → inositol-P-ceramide D (C24) [endoplasmic reticulum] | several | - | - | -
IPC transport (reversible) | inositol-P-ceramide D (C24) [endoplasmic reticulum] → inositol-P-ceramide D (C24) [Golgi] | several | - | - | -
IPC synthase (PI (1-16:1, 2-16:1) ceramide-4 (C24)) | ceramide-4 (C24) [Golgi] + 1-phosphatidyl-1D-myo-inositol (1-16:1, 2-16:1) [Golgi membrane] → inositol-P-ceramide D (C24) [Golgi] + diglyceride (1-16:1, 2-16:1) [Golgi membrane] | several | 2.-.-.- | A0A1G4MED9_LACFM and A0A1G4MKR3_LACFM | -
IPC synthase (PI (1-18:0, 2-16:1) ceramide-4 (C24)) | ceramide-4 (C24) [Golgi] + 1-phosphatidyl-1D-myo-inositol (1-18:0, 2-16:1) [Golgi membrane] → inositol-P-ceramide D (C24) [Golgi] + diglyceride (1-18:0, 2-16:1) [Golgi membrane] | several | 2.-.-.- | A0A1G4MED9_LACFM and A0A1G4MKR3_LACFM | -
IPC synthase (PI (1-18:1, 2-16:1) ceramide-4 (C24)) | ceramide-4 (C24) [Golgi] + 1-phosphatidyl-1D-myo-inositol (1-18:1, 2-16:1) [Golgi membrane] → inositol-P-ceramide D (C24) [Golgi] + diglyceride (1-18:1, 2-16:1) [Golgi membrane] | several | 2.-.-.- | A0A1G4MED9_LACFM and A0A1G4MKR3_LACFM | -
IPC synthase (PI (1-16:0, 2-18:1) ceramide-4 (C24)) | ceramide-4 (C24) [Golgi] + 1-phosphatidyl-1D-myo-inositol (1-16:0, 2-18:1) [Golgi membrane] → inositol-P-ceramide D (C24) [Golgi] + diglyceride (1-16:0, 2-18:1) [Golgi membrane] | several | 2.-.-.- | A0A1G4MED9_LACFM and A0A1G4MKR3_LACFM | -
IPC synthase (PI (1-16:1, 2-18:1) ceramide-4 (C24)) | ceramide-4 (C24) [Golgi] + 1-phosphatidyl-1D-myo-inositol (1-16:1, 2-18:1) [Golgi membrane] → inositol-P-ceramide D (C24) [Golgi] + diglyceride (1-16:1, 2-18:1) [Golgi membrane] | several | 2.-.-.- | A0A1G4MED9_LACFM and A0A1G4MKR3_LACFM | -
IPC synthase (PI (1-18:0, 2-18:1) ceramide-4 (C24)) | ceramide-4 (C24) [Golgi] + 1-phosphatidyl-1D-myo-inositol (1-18:0, 2-18:1) [Golgi membrane] → inositol-P-ceramide D (C24) [Golgi] + diglyceride (1-18:0, 2-18:1) [Golgi membrane] | several | 2.-.-.- | A0A1G4MED9_LACFM and A0A1G4MKR3_LACFM | -
IPC synthase (PI (1-18:1, 2-18:1) ceramide-4 (C24)) | ceramide-4 (C24) [Golgi] + 1-phosphatidyl-1D-myo-inositol (1-18:1, 2-18:1) [Golgi membrane] → inositol-P-ceramide D (C24) [Golgi] + diglyceride (1-18:1, 2-18:1) [Golgi membrane] | several | 2.-.-.- | A0A1G4MED9_LACFM and A0A1G4MKR3_LACFM | -
ceramide transport | ceramide-4 (C24) [Golgi] → ceramide-4 (C24) [endoplasmic reticulum] | several | - | - | -
ceramide-4 (C24) [Golgi] SLIME rxn | ceramide-4 (C24) [Golgi] → 0.70014 ceramide backbone [Golgi] + 0.284483 C18:0 chain [cytoplasm] + 0.368644 C24:0 chain [cytoplasm] | several | - | - | -
ceramide-3 synthase (26C) (No1) | ceramide-2 (C26) [endoplasmic reticulum] + H+ [endoplasmic reticulum] + NADPH [endoplasmic reticulum] + oxygen [endoplasmic reticulum] + 3.0864e-07 prot_A0A1G4MHP0 [cytoplasm] → ceramide-3 (C26) [endoplasmic reticulum] + H2O [endoplasmic reticulum] + NADP(+) [endoplasmic reticulum] | several | - | A0A1G4MHP0_LACFM | -
ceramide-3 (Phytosphingosine:n-C26:0OH) transport | ceramide-3 (C26) [endoplasmic reticulum] → ceramide-3 (C26) [Golgi] | several | - | - | -
IPC synthase (PI (1-16:0, 2-16:1) ceramide-3 (C26)) | ceramide-3 (C26) [Golgi] + 1-phosphatidyl-1D-myo-inositol (1-16:0, 2-16:1) [Golgi membrane] → inositol-P-ceramide C (C26) [Golgi] + diglyceride (1-16:0, 2-16:1) [Golgi membrane] | several | 2.-.-.- | A0A1G4MED9_LACFM and A0A1G4MKR3_LACFM | -
inositol-P-ceramide C (C26) [Golgi] SLIME rxn | inositol-P-ceramide C (C26) [Golgi] → 0.954317 inositol-P-ceramide backbone [Golgi] + 0.284483 C18:0 chain [cytoplasm] + 0.396698 C26:0 chain [cytoplasm] | several | - | - | -
IPC transport | inositol-P-ceramide C (C26) [Golgi] → inositol-P-ceramide C (C26) [endoplasmic reticulum] | several | - | - | -
IPC transport (reversible) | inositol-P-ceramide C (C26) [endoplasmic reticulum] → inositol-P-ceramide C (C26) [Golgi] | several | - | - | -
IPC synthase (PI (1-16:1, 2-16:1) ceramide-3 (C26)) | ceramide-3 (C26) [Golgi] + 1-phosphatidyl-1D-myo-inositol (1-16:1, 2-16:1) [Golgi membrane] → inositol-P-ceramide C (C26) [Golgi] + diglyceride (1-16:1, 2-16:1) [Golgi membrane] | several | 2.-.-.- | A0A1G4MED9_LACFM and A0A1G4MKR3_LACFM | -
IPC synthase (PI (1-18:0, 2-16:1) ceramide-3 (C26)) | ceramide-3 (C26) [Golgi] + 1-phosphatidyl-1D-myo-inositol (1-18:0, 2-16:1) [Golgi membrane] → inositol-P-ceramide C (C26) [Golgi] + diglyceride (1-18:0, 2-16:1) [Golgi membrane] | several | 2.-.-.- | A0A1G4MED9_LACFM and A0A1G4MKR3_LACFM | -
IPC synthase (PI (1-18:1, 2-16:1) ceramide-3 (C26)) | ceramide-3 (C26) [Golgi] + 1-phosphatidyl-1D-myo-inositol (1-18:1, 2-16:1) [Golgi membrane] → inositol-P-ceramide C (C26) [Golgi] + diglyceride (1-18:1, 2-16:1) [Golgi membrane] | several | 2.-.-.- | A0A1G4MED9_LACFM and A0A1G4MKR3_LACFM | -
IPC synthase (PI (1-16:0, 2-18:1) ceramide-3 (C26)) | ceramide-3 (C26) [Golgi] + 1-phosphatidyl-1D-myo-inositol (1-16:0, 2-18:1) [Golgi membrane] → inositol-P-ceramide C (C26) [Golgi] + diglyceride (1-16:0, 2-18:1) [Golgi membrane] | several | 2.-.-.- | A0A1G4MED9_LACFM and A0A1G4MKR3_LACFM | -
IPC synthase (PI (1-16:1, 2-18:1) ceramide-3 (C26)) | ceramide-3 (C26) [Golgi] + 1-phosphatidyl-1D-myo-inositol (1-16:1, 2-18:1) [Golgi membrane] → inositol-P-ceramide C (C26) [Golgi] + diglyceride (1-16:1, 2-18:1) [Golgi membrane] | several | 2.-.-.- | A0A1G4MED9_LACFM and A0A1G4MKR3_LACFM | -
IPC synthase (PI (1-18:0, 2-18:1) ceramide-3 (C26)) | ceramide-3 (C26) [Golgi] + 1-phosphatidyl-1D-myo-inositol (1-18:0, 2-18:1) [Golgi membrane] → inositol-P-ceramide C (C26) [Golgi] + diglyceride (1-18:0, 2-18:1) [Golgi membrane] | several | 2.-.-.- | A0A1G4MED9_LACFM and A0A1G4MKR3_LACFM | -
IPC synthase (PI (1-18:1, 2-18:1) ceramide-3 (C26)) | ceramide-3 (C26) [Golgi] + 1-phosphatidyl-1D-myo-inositol (1-18:1, 2-18:1) [Golgi membrane] → inositol-P-ceramide C (C26) [Golgi] + diglyceride (1-18:1, 2-18:1) [Golgi membrane] | several | 2.-.-.- | A0A1G4MED9_LACFM and A0A1G4MKR3_LACFM | -
ceramide-3 (C26) [Golgi] SLIME rxn | ceramide-3 (C26) [Golgi] → 0.712194 ceramide backbone [Golgi] + 0.284483 C18:0 chain [cytoplasm] + 0.396698 C26:0 chain [cytoplasm] | several | - | - | -
ceramide-3 (Phytosphingosine:n-C26:0OH) transport (reversible) | ceramide-3 (C26) [Golgi] → ceramide-3 (C26) [endoplasmic reticulum] | several | - | - | -
ceramide-4 synthase (26C) (No1) | ceramide-3 (C26) [endoplasmic reticulum] + H+ [endoplasmic reticulum] + NADPH [endoplasmic reticulum] + oxygen [endoplasmic reticulum] + 3.0864e-07 prot_A0A1G4MHP0 [cytoplasm] → ceramide-4 (C26) [endoplasmic reticulum] + H2O [endoplasmic reticulum] + NADP(+) [endoplasmic reticulum] | several | - | A0A1G4MHP0_LACFM | -
ceramide transport (reversible) | ceramide-4 (C26) [endoplasmic reticulum] → ceramide-4 (C26) [Golgi] | several | - | - | -
IPC synthase (PI (1-16:0, 2-16:1) ceramide-4 (C26)) | ceramide-4 (C26) [Golgi] + 1-phosphatidyl-1D-myo-inositol (1-16:0, 2-16:1) [Golgi membrane] → inositol-P-ceramide D (C26) [Golgi] + diglyceride (1-16:0, 2-16:1) [Golgi membrane] | several | 2.-.-.- | A0A1G4MED9_LACFM and A0A1G4MKR3_LACFM | -
inositol-P-ceramide D (C26) [Golgi] SLIME rxn | inositol-P-ceramide D (C26) [Golgi] → 0.970316 inositol-P-ceramide backbone [Golgi] + 0.284483 C18:0 chain [cytoplasm] + 0.396698 C26:0 chain [cytoplasm] | several | - | - | -
IPC transport | inositol-P-ceramide D (C26) [Golgi] → inositol-P-ceramide D (C26) [endoplasmic reticulum] | several | - | - | -